Organism: Miscanthus sinensis
Source: MsinensisCyc enzyme list, placed on PMN pathways by enzyme name (computationally predicted pathway/genome database)

Reactions in order:
1. (E)-4-coumaroyl-CoA + NADPH + H+ => dihydro-4-coumaroyl-CoA + NADP+ (EC 1.3.1.117)
   no enzyme is linked to this step in the database
2. dihydro-4-coumaroyl-CoA + 3 malonyl-CoA + 3 H+ => phloretin + 4 coenzyme A + 3 CO2 (EC 2.3.1.74)
   no enzyme is linked to this step in the database
3. UDP-α-D-glucose + phloretin => phlorizin + UDP (EC 2.4.1.357)
   enzyme: phloretin UDP-glycosyltransferase, encoded by Misin06G254300, Misin06G248600, Misin05G243100, Misin19G113400, Misin04G292100

Genes (5): Misin06G254300, Misin06G248600, Misin05G243100, Misin19G113400, Misin04G292100

This is the pathway phloridzin biosynthesis

Identifier: PWY-6515
Pathway class: Flavonoid Biosynthesis
Expected taxonomic range: Viridiplantae
Expected taxonomic range: Viridiplantae
References: PMID 20356611, 20410591

Summary (from the reference record of this pathway):
phlorizin is a phenylproponoid derivative also known as phloretin 2-beta glucoside, it is a dihydrochalcone and the structure closely resembles the precursors chalcones [PMID 20356611]. phlorizin was first discovered in 1835 as a bitter tasting compound in barks of apple trees. Its distribution in the plant kingdom seems more widely present in the Malus species. Tissue distribution of the compound differs considerably; in Malus pumila and Lithocarpus polystachyus it mainly exists in fruits, in Malus hupehensis it is found in the stem and root barks, young leaves and fruits. The root bark contained more of it than the stem bark [PMID 20410591]. In Malus domestica, 90% of the soluble phenolics in the leaves is that of the dihydrochalcone phlorizin. This compound has been used for medicinal properties for a long time, modern medicine uses it in the control of blood sugar levels, protective agent to the heart from scavenging oxygen free radicals and antioxidant injuries. Studies have also shown that phlorizin has estrogenic and antiestrogenic activities [PMID 20410591]. Dihydrochalcones are related to flavonoids but very less is known about their biosynthetic route, some enzymes have been cloned and it seems to depend on the presence of a dehydrogenase that can convert the substrate p-dihydrocoumaroyl-CoA from 4-coumaroyl-CoA. No phlorizin biosynthesis occurs in Pyrus communis which is a closely related species of apples. This is due to the absence of the enzyme capable of catalyzing the first step of the biosynthesis namely the formation of p-dihydrocoumaroyl-CoA from 4-coumaroyl-CoA.
